Organism: Solanum tuberosum
Source: MapMan bin assignment (PLAZA 5.0)

Genes assigned to this bin (1):
- LOC102593300 (phosphoinositide phosphatase SAC6)

MapMan bin: Multi-process regulation > phosphatidylinositol and inositol phosphate system > degradation > SAC phosphoinositide phosphatase activities > SAC-group-II  phosphoinositide 3-/4-phosphatase
Identifier: 27.5.2.7.2
Parent bin: Multi-process regulation > phosphatidylinositol and inositol phosphate system > degradation > SAC phosphoinositide phosphatase activities
